Pathway: ABC transporters - Alligator sinensis (Chinese alligator)
KEGG pathway asn02010
Organism: Alligator sinensis (Chinese alligator) (Eukaryotes > Animals > Reptiles > Crocodylia)
Genes are placed on KEGG's reference pathway by orthology. The organism may not use every step.
Class: Environmental Information Processing > Membrane transport

Genes:
* CFTR (102369471): cystic fibrosis transmembrane conductance regulator [K05031; EC 5.6.1.6]
* ABCC8 (102368362): ATP-binding cassette sub-family C member 8 [K05032]
* ABCC9 (102375963): ATP-binding cassette sub-family C member 9 isoform X5 [K05033]
* ABCA1 (102384149): LOW QUALITY PROTEIN: ATP-binding cassette sub-family A member 1 [K05641]
* ABCA7 (102387412): LOW QUALITY PROTEIN: ATP-binding cassette sub-family A member 7 [K05641]
* ABCA2 (102371473): ATP-binding cassette sub-family A member 2 [K05642]
* ABCA3 (102376408): ATP-binding cassette sub-family A member 3 isoform X1 [K05643]
* ABCA4 (102387433): retinal-specific ATP-binding cassette transporter [K05644]
* ABCA12 (106721971): ATP-binding cassette sub-family A member 12 [K05646]
* ABCA13 (102378340): ATP-binding cassette sub-family A member 13 [K05647]
* ABCA5 (102374204): ATP-binding cassette sub-family A member 5 isoform X2 [K05648]
* 102384911: ATP-binding cassette sub-family A member 8-like [K05651]
* 102385166: ATP-binding cassette sub-family A member 10 [K05651]
* ABCB8 (102381441): ATP-binding cassette sub-family B member 8, mitochondrial [K05655]
* ABCB9 (102368996): ATP-binding cassette sub-family B member 9 [K05656]
* ABCB10 (102371186): ATP-binding cassette sub-family B member 10, mitochondrial isoform X1 [K05657]
* ABCB1 (102375248): LOW QUALITY PROTEIN: multidrug resistance protein 1 [K05658; EC 7.6.2.2]
* 102387370: LOW QUALITY PROTEIN: phosphatidylcholine translocator ABCB4-like [K05659; EC 7.6.2.2]
* 102372704: ATP-binding cassette sub-family B member 5 [K05660]
* ABCB5 (102380238): ATP-binding cassette sub-family B member 5 isoform X1 [K05660]
* ABCB7 (102370820): ATP-binding cassette sub-family B member 7, mitochondrial [K05662]
* ABCB11 (102385927): bile salt export pump isoform X1 [K05664]
* 102378532: multidrug resistance-associated protein 1 isoform X1 [K05665; EC 7.6.2.3]
* ABCC2 (102374535): canalicular multispecific organic anion transporter 1 [K05666]
* ABCC5 (102377781): multidrug resistance-associated protein 5 isoform X2 [K05668]
* 102378295: multidrug resistance-associated protein 6 isoform X1 [K05669]
* 102386022: multidrug resistance-associated protein 1-like isoform X1 [K05670]
* ABCC12 (102371768): multidrug resistance-associated protein 9 [K05672]
* ABCC4 (102378446): multidrug resistance-associated protein 4 isoform X1 [K05673]
* ABCC10 (102383653): multidrug resistance-associated protein 7 isoform X1 [K05674]
* ABCD1 (102370006): ATP-binding cassette sub-family D member 1 [K05675; EC 7.6.2.4]
* ABCD2 (102372899): ATP-binding cassette sub-family D member 2 [K05676; EC 7.6.2.4]
* ABCD3 (102387678): ATP-binding cassette sub-family D member 3 isoform X1 [K05677; EC 7.6.2.4]
* ABCD4 (102376576): ATP-binding cassette sub-family D member 4 isoform X1 [K05678; EC 7.6.2.8]
* ABCG1 (102384551): ATP-binding cassette sub-family G member 1 [K05679]
* ABCG4 (102386098): ATP-binding cassette sub-family G member 4 isoform X1 [K05680]
* 102380720: ATP-binding cassette sub-family G member 2 isoform X1 [K05681]
* 102381287: ATP-binding cassette sub-family G member 2-like isoform X1 [K05681]
* 102382021: ATP-binding cassette sub-family G member 2-like [K05681]
* ABCG5 (102380736): ATP-binding cassette sub-family G member 5 [K05683]
* ABCG8 (102380988): ATP-binding cassette sub-family G member 8 [K05684]
